# Mycolic acid biosynthesis - Mycolicibacterium austroafricanum
KEGG pathway maus00074
Organism: Mycolicibacterium austroafricanum (Prokaryotes > Bacteria > Actinomycetota > Mycolicibacterium)
Genes are placed on KEGG's reference pathway by orthology. The organism may not use every step.
Only part of this genome's gene assignments is listed here.
Class: Metabolism > Lipid metabolism

Mycolic acids are alpha-alkyl, beta-hydroxy long-chain fatty acids, which are essential components of the cell walls of mycobacteria and related bacteria such as Nocardia and Rhodococcus. The structures of mycolic acids are composed of a meromycolic chain and an alpha-branch. Functional groups and carbon chain lengths vary depending on the genus, species and strain levels of bacteria. Corynebacteria also synthesize mycolic acids, called corynomycolic acids, which are shorter and less modified than mycobacterial mycolic acids. In mycobacteria, the biosynthetic pathway starts with de novo synthesis and elongation of fatty acids by FAS I and FAS II, respectively. FAS II products undergo further elongation, desaturation and modification to produce meromycolic acids, while carboxylation of very-long-chain acyl-CoA further elongated by FAS I yields carboxyacyl-CoA (alpha-branch). Mycolic beta-ketoester formed by condensation of the activated meromycolic chain and the carboxylated acyl chain, upon reduction, leads to the mature mycolate, TMM (trehalose monomycolate). Mycolyltransferase (Ag85) then catalyzes the transfer of a mycolate from TMM to the cell wall arabinogalactan and to other TMMs to form mAGP and TDM (trehalose dimycolate), respectively.

Reactions:
  Malonyl-CoA + Acyl-carrier protein => Malonyl-[acyl-carrier protein]. Malonyl-CoA + Acyl-carrier protein <=> CoA + Malonyl-[acyl-carrier protein] (R01626, EC 2.3.1.39). Catalysed by [acyl-carrier-protein] S-malonyltransferase: JN090_04995.
  Long-chain (3R)-3-hydroxyacyl-[acyl-carrier protein] => Long-chain trans-2-enoyl-[acyl-carrier protein]. Long-chain (3R)-3-hydroxyacyl-[acyl-carrier protein] <=> Long-chain trans-2-enoyl-[acyl-carrier protein] + H2O (R13260, EC 4.2.1.-). Catalysed by meromycolic acid (3R)-3-hydroxyacyl-[acyl-carrier protein] dehydratase HadA: hadA (JN090_04890); meromycolic acid (3R)-3-hydroxyacyl-[acyl-carrier protein] dehydratase HadB: hadB (JN090_04895).
  Long-chain trans-2-enoyl-[acyl-carrier protein] => Long-chain acyl-[acyl-carrier protein]. Long-chain acyl-[acyl-carrier protein] + NAD+ <=> Long-chain trans-2-enoyl-[acyl-carrier protein] + NADH + H+ (R13261, EC 1.3.1.118). Catalysed by meromycolic acid enoyl-[acyl-carrier protein] reductase: fabI (JN090_12885).
  Very-long-chain (3R)-3-hydroxyacyl-[acyl-carrier protein] => Very-long-chain trans-2-enoyl-[acyl-carrier protein]. Very-long-chain (3R)-3-hydroxyacyl-[acyl-carrier protein] <=> Very-long-chain trans-2-enoyl-[acyl-carrier protein] + H2O (R13264, EC 4.2.1.-). Catalysed by meromycolic acid (3R)-3-hydroxyacyl-[acyl-carrier protein] dehydratase HadA: hadA; meromycolic acid (3R)-3-hydroxyacyl-[acyl-carrier protein] dehydratase HadB: hadB.
  Very-long-chain trans-2-enoyl-[acyl-carrier protein] => Very-long-chain acyl-[acyl-carrier protein]. Very-long-chain acyl-[acyl-carrier protein] + NAD+ <=> Very-long-chain trans-2-enoyl-[acyl-carrier protein] + NADH + H+ (R13265, EC 1.3.1.118). Catalysed by meromycolic acid enoyl-[acyl-carrier protein] reductase: fabI.
  Ultra-long-chain mono-unsaturated (3R)-3-hydroxyacyl-[acyl-carrier protein] => Ultra-long-chain mono-unsaturated trans-2-enoyl-[acyl-carrier protein]. Ultra-long-chain mono-unsaturated (3R)-3-hydroxyacyl-[acyl-carrier protein] <=> Ultra-long-chain mono-unsaturated trans-2-enoyl-[acyl-carrier protein] + H2O (R13268, EC 4.2.1.-). Catalysed by meromycolic acid (3R)-3-hydroxyacyl-[acyl-carrier protein] dehydratase HadA: hadA; meromycolic acid (3R)-3-hydroxyacyl-[acyl-carrier protein] dehydratase HadB: hadB.
  Ultra-long-chain mono-unsaturated trans-2-enoyl-[acyl-carrier protein] => Ultra-long-chain mono-unsaturated acyl-[acyl-carrier protein]. Ultra-long-chain mono-unsaturated acyl-[acyl-carrier protein] + NAD+ <=> Ultra-long-chain mono-unsaturated trans-2-enoyl-[acyl-carrier protein] + NADH + H+ (R13269, EC 1.3.1.118). Catalysed by meromycolic acid enoyl-[acyl-carrier protein] reductase: fabI.
  Ultra-long-chain di-unsaturated (3R)-3-hydroxyacyl-[acyl-carrier protein] => Ultra-long-chain di-unsaturated trans-2-enoyl-[acyl-carrier protein]. Ultra-long-chain di-unsaturated (3R)-3-hydroxyacyl-[acyl-carrier protein] <=> Ultra-long-chain di-unsaturated trans-2-enoyl-[acyl-carrier protein] + H2O (R13272, EC 4.2.1.-). Catalysed by meromycolic acid (3R)-3-hydroxyacyl-[acyl-carrier protein] dehydratase HadB: hadB; meromycolic acid (3R)-3-hydroxyacyl-[acyl-carrier protein] dehydratase HadC: hadC (JN090_04900).
  Ultra-long-chain di-unsaturated trans-2-enoyl-[acyl-carrier protein] => Ultra-long-chain di-unsaturated acyl-[acyl-carrier protein]. Ultra-long-chain di-unsaturated acyl-[acyl-carrier protein] + NAD+ <=> Ultra-long-chain di-unsaturated trans-2-enoyl-[acyl-carrier protein] + NADH + H+ (R13273, EC 1.3.1.118). Catalysed by meromycolic acid enoyl-[acyl-carrier protein] reductase: fabI.
  Trehalose dimycolate => Mycolic acid. Trehalose dimycolate + H2O <=> Mycolic acid + Trehalose monomycolate (R13279). Catalysed by trehalose dimycolate hydrolase: JN090_05955.

Other genes on the map:
  JN090_04940: class I SAM-dependent methyltransferase [K26592]
